Lysine biosynthesis in Mangrovimonas yunxiaonensis LY01
Subsystem of EMBL GEMs Mangrovimonas yunxiaonensis LY01, a genome-scale metabolic model of Mangrovimonas yunxiaonensis LY01. It holds 3 reactions and 2 genes.
The model file names no subsystems; reactions are grouped by the subsystem or pathway that their identifiers have in BiGG, VMH, KEGG or MetaCyc, so a group may be only a fragment of its pathway.

reaction | equation | compartment | EC | gene rule | PMID
L-2,3,4,5-tetrahydrodipicolinate N2-acetyltransferase | Acetyl-CoA + H2O + 2,3,4,5-Tetrahydrodipicolinate => Coenzyme A + N-Acetyl-L-2-amino-6-oxopimelate | cytosol | 2.3.1.89 | WP_036121241.1 | -
E N-acetyl-L,L-diaminopimelate aminotransferase | L-Glutamate + N-Acetyl-L-2-amino-6-oxopimelate <=> 2-Oxoglutarate + N6-Acetyl-LL-2,6-diaminoheptanedioate | cytosol | 2.6.1.- | WP_051881046.1 | -
N-acetyl-L,L-diaminopimelate deacetylase | H2O + N6-Acetyl-LL-2,6-diaminoheptanedioate <=> LL-2,6-Diaminoheptanedioate + Acetate | cytosol | 3.5.1.47 | - | -

Genes: WP_051881046.1, WP_036121241.1